Aromatic Compound degradation in Colwellia psychrerythraea 34H 34H BAA 681
Subsystem of EMBL GEMs Colwellia psychrerythraea 34H 34H BAA 681, a genome-scale metabolic model of Colwellia psychrerythraea 34H 34H BAA 681. It holds 3 reactions and 1 gene.
The model file names no subsystems; reactions are grouped by the subsystem or pathway that their identifiers have in BiGG, VMH, KEGG or MetaCyc, so a group may be only a fragment of its pathway.

1. Benzoylsuccinyl-CoA thiolase
   CoA + 4 H+ + O-Succinylbenzoyl-CoA <=> Succinyl-CoA + Benzoyl-CoA  (cytosol)

2. Succinyl:benzoate CoA transferase
   4 H+ + Succinyl-CoA + Benzoate <=> Succinate + Benzoyl-CoA  (cytosol)
   Genes: WP_011042488.1

3. Succinyl:4-hydroxybenzoate CoA transferase
   4-Hydroxybenzoate + Succinyl-CoA <=> Succinate + 4 hydroxybenoyl CoA  (cytosol)
   Genes: WP_011042488.1